2763661.3 (emmamglass/ProbioticsAndWomensHealth): Benzoate degradation
Organism: Bianquea renquensis
5 reactions and 9 genes.
The model file names no subsystems; reactions are grouped by the subsystem or pathway that their identifiers have in BiGG, VMH, KEGG or MetaCyc, so a group may be only a fragment of its pathway.
Identifiers like ttf:THTE_3324 are KEGG genes, often of other species, which seem to stand in for this genome's matching genes.

1. 2-Hydroxy-4-oxobutane-1,2,4-tricarboxylate 2,3-hydro-lyase (rxn03089_c), EC 4.2.1.83
   4-Carboxy-4-hydroxy-2-oxoadipate <=> 4-Oxalomesaconate + H2O  (cytosol)
   Genes: ttf:THTE_3324

2. 4-Carboxymuconolactone carboxy-lyase (rxn02483_c), EC 4.1.1.44
   4-Carboxymuconolactone + H+ => 3-oxoadipate-enol-lactone + CO2  (cytosol)
   Genes: paus:NCTC13651_00879 or arf:AR1Y2_2158 or fsu:Fisuc_1694 or vbc:C5Q97_18630 or rsc:RCFBP_11121 or euc:EC1_05380

3. 2,3-Dihydroxybenzoate carboxy-lyase (rxn00592_c), EC 4.1.1.46
   2,3-Dihydroxybenzoate + H+ => Catechol + CO2  (cytosol)
   Genes: stsi:A4E84_02920

4. 4-Hydroxy-4-Methyl-2-Oxoglutarate Pyruvate-Lyase (Pyruvate-Forming) (rxn00004_c), EC 4.1.3.17
   Parapyruvate <=> 2 Pyruvate  (cytosol)
   Genes: pseg:D3H65_30335

5. 4-Carboxy-4-Hydroxy-2-Oxoadipate Oxaloacetate-Lyase (Pyruvate-Forming) (rxn00255_c), EC 4.1.3.17
   4-Carboxy-4-hydroxy-2-oxoadipate <=> Pyruvate + Oxaloacetate  (cytosol)
   Genes: pseg:D3H65_30335

Genes: ttf:THTE_3324, paus:NCTC13651_00879, arf:AR1Y2_2158, fsu:Fisuc_1694, vbc:C5Q97_18630, rsc:RCFBP_11121, euc:EC1_05380, stsi:A4E84_02920, pseg:D3H65_30335